A KEGG organism pathway
Organism: Flavobacterium sediminis (Prokaryotes > Bacteria > Bacteroidota > Flavobacterium)
Projected from a reference pathway through KEGG orthologs, so not all of it need apply to this organism.
Only part of this genome's gene assignments is listed here.

## Reactions
* L-Aspartate => beta-Alanine. L-Aspartate <=> beta-Alanine + CO2 (R00489, EC 4.1.1.11). Catalysed by aspartate 1-decarboxylase: DI487_07625; tyrosine decarboxylase / aspartate 1-decarboxylase: DI487_06335.

The pathway described above: beta-Alanine metabolism - Flavobacterium sediminis
KEGG pathway fse00410
Class: Metabolism > Metabolism of other amino acids
